Lipoprotein biosynthesis (signal peptide cleavage) in Manganibacter manganicus

Class: Protein modification. Proteins placed by automatic annotation (unreviewed entries).

Other members. Genes: lspA (BFN67_16925, A0A1V8RR81), lspA (BFN67_16920, A0A1V8RR92), lspA (BFN67_15930, A0A1V8RSF2)
